A KEGG organism pathway
Organism: Spermophilus citellus (European ground squirrel)
The steps and any description are KEGG's general ones. This genome's genes are matched to them by orthology.
Only part of this genome's gene assignments is listed here.

Reactions
* Succinate + Quinone => Fumarate + Hydroquinone. Quinone + Succinate <=> Hydroquinone + Fumarate (R02164, EC 1.3.5.1). Catalysed by succinate dehydrogenase (ubiquinone) cytochrome b560 subunit: SDHC (308656937).
* Ubiquinone + NADH + H+ => Ubiquinol + NAD+. Ubiquinone + NADH + H+ + 4 H+ <=> Ubiquinol + NAD+ + 4 H+ (R11945, EC 7.1.1.2). Catalysed by NADH dehydrogenase (ubiquinone) Fe-S protein 8: NDUFS8 (308631856); NADH dehydrogenase (ubiquinone) flavoprotein 1: NDUFV1 (308642780); NADH dehydrogenase (ubiquinone) flavoprotein 2: NDUFV2 (308631836).

Other genes on the map
* UQCRC2 (308652142): ubiquinol-cytochrome c reductase core subunit 2 [K00415]
* UQCRH (308656294): ubiquinol-cytochrome c reductase subunit 6 [K00416]
* UQCRQ (308647956): ubiquinol-cytochrome c reductase subunit 8 [K00418]
* UQCR10 (308644513): ubiquinol-cytochrome c reductase subunit 9 [K00419]
* ATP4A (308637865): H+/K+-exchanging ATPase subunit alpha [K01542; EC 7.2.2.19]
* ATP4B (308644267): H+/K+-exchanging ATPase subunit beta [K01543; EC 7.2.2.19]
* ATP12A (308641206): non-gastric H+/K+-exchanging ATPase [K01544; EC 7.2.2.19]
* LOC308641551 (308641551): non-gastric H+/K+-exchanging ATPase [K01544; EC 7.2.2.19]
* LOC308641558 (308641558): non-gastric H+/K+-exchanging ATPase [K01544; EC 7.2.2.19]
* LOC308650310 (308650310): F-type H+-transporting ATPase subunit b [K02127]
* ATP5PB (308655303): F-type H+-transporting ATPase subunit b [K02127]
* ATP5MF (308651025): F-type H+-transporting ATPase subunit f [K02130]
* ATP5F1A (308631515): F-type H+-transporting ATPase subunit alpha [K02132]
* ATP5F1B (308657807): F-type H+-transporting ATPase subunit beta [K02133; EC 7.1.2.2]
* ATP5F1D (308644310): F-type H+-transporting ATPase subunit delta [K02134]
* LOC308642332 (308642332): F-type H+-transporting ATPase subunit epsilon [K02135]
* ATP5F1E (308646057): F-type H+-transporting ATPase subunit epsilon [K02135]
* ATP5F1C (308650904): F-type H+-transporting ATPase subunit gamma [K02136]
* LOC308652459 (308652459): F-type H+-transporting ATPase subunit gamma [K02136]
* ATP5PO (308652931): F-type H+-transporting ATPase subunit O [K02137]
* ATP5PD (308636888): F-type H+-transporting ATPase subunit d [K02138]
* ATP5MG (308640865): F-type H+-transporting ATPase subunit g [K02140]
* ATP6V1H (308633555): V-type H+-transporting ATPase subunit H [K02144]
* ATP6V1B1 (308632786): V-type H+-transporting ATPase subunit B [K02147]
* ATP6V1B2 (308635130): V-type H+-transporting ATPase subunit B [K02147]
* ATP6V1C1 (308633156): V-type H+-transporting ATPase subunit C [K02148]
* ATP6V1D (308647123): V-type H+-transporting ATPase subunit D [K02149]
* ATP6V1E2 (308632699): V-type H+-transporting ATPase subunit E [K02150]
* ATP6V1E1 (308657383): V-type H+-transporting ATPase subunit E [K02150]
* ATP6V1G1 (308640742): V-type H+-transporting ATPase subunit G [K02152]
* ATP6V1G2 (308648977): V-type H+-transporting ATPase subunit G [K02152]
* ATP6V1G3 (308651940): V-type H+-transporting ATPase subunit G [K02152]
* ATP6V0E1 (308643884): V-type H+-transporting ATPase subunit e [K02153]
* ATP6V0A1 (308635961): V-type H+-transporting ATPase subunit a [K02154]
* TCIRG1 (308642155): V-type H+-transporting ATPase subunit a [K02154]
* ATP6V0A2 (308643769): V-type H+-transporting ATPase subunit a [K02154]
* ATP6V0A4 (308645185): V-type H+-transporting ATPase subunit a [K02154]
* COX10 (308635992): heme o synthase [K02257; EC 2.5.1.141]
* COX17 (308653185): cytochrome c oxidase assembly protein subunit 17 [K02260]
* COX4I1 (308637082): cytochrome c oxidase subunit 4 [K02263]
* COX4I2 (308646122): cytochrome c oxidase subunit 4 [K02263]
* COX5A (308647491): cytochrome c oxidase subunit 5a [K02264]
* COX6A1 (308645424): cytochrome c oxidase subunit 6a [K02266]
* COX6A2 (308651959): cytochrome c oxidase subunit 6a [K02266]
* COX6B1 (308638291): cytochrome c oxidase subunit 6b [K02267]
* LOC308651683 (308651683): cytochrome c oxidase subunit 6b [K02267]
* COX6C (308633102): cytochrome c oxidase subunit 6c [K02268]
* LOC308650526 (308650526): cytochrome c oxidase subunit 6c [K02268]
* LOC308631364 (308631364): cytochrome c oxidase subunit 7a [K02270]
* LOC308641291 (308641291): cytochrome c oxidase subunit 7a [K02270]
* LOC308645374 (308645374): cytochrome c oxidase subunit 7a [K02270]
* COX7A2 (308649926): cytochrome c oxidase subunit 7a [K02270]
* LOC308637931 (308637931): cytochrome c oxidase subunit 7b [K02271]
* COX7B (308638900): cytochrome c oxidase subunit 7b [K02271]
* COX7B2 (308654918): cytochrome c oxidase subunit 7b [K02271]
* COX7C (308644311): cytochrome c oxidase subunit 7c [K02272]
* COX8A (308631817): cytochrome c oxidase subunit 8 [K02273]
* ATP6V0B (308655851): V-type H+-transporting ATPase 21kDa proteolipid subunit [K03661]
* NDUFA2 (308658191): NADH dehydrogenase (ubiquinone) 1 alpha subcomplex subunit 2 [K03946]
* NDUFA3 (308638273): NADH dehydrogenase (ubiquinone) 1 alpha subcomplex subunit 3 [K03947]
* LOC308646432 (308646432): NADH dehydrogenase (ubiquinone) 1 alpha subcomplex subunit 3 [K03947]
* NDUFA8 (308639678): NADH dehydrogenase (ubiquinone) 1 alpha subcomplex subunit 8 [K03952]
* NDUFA9 (308658076): NADH dehydrogenase (ubiquinone) 1 alpha subcomplex subunit 9 [K03953]
* NDUFAB1 (308650913): NADH dehydrogenase (ubiquinone) 1 alpha/beta subcomplex 1, acyl-carrier protein [K03955]
* NDUFB2 (308645391): NADH dehydrogenase (ubiquinone) 1 beta subcomplex subunit 2 [K03958]
* NDUFB3 (308630600): NADH dehydrogenase (ubiquinone) 1 beta subcomplex subunit 3 [K03959]
* LOC308650724 (308650724): NADH dehydrogenase (ubiquinone) 1 beta subcomplex subunit 5 [K03961]
* NDUFB5 (308653177): NADH dehydrogenase (ubiquinone) 1 beta subcomplex subunit 5 [K03961]
* NDUFB8 (308634569): NADH dehydrogenase (ubiquinone) 1 beta subcomplex subunit 8 [K03964]
* NDUFB10 (308651772): NADH dehydrogenase (ubiquinone) 1 beta subcomplex subunit 10 [K03966]
* LOC308630754 (308630754): cytochrome c [K08738]
* LOC308635789 (308635789): cytochrome c [K08738]
* LOC308643540 (308643540): cytochrome c [K08738]
* CYCS (308643641): cytochrome c [K08738]
* LOC308645861 (308645861): cytochrome c [K08738]
* LOC308647235 (308647235): cytochrome c [K08738]
* NDUFB11 (308638862): NADH dehydrogenase (ubiquinone) 1 beta subcomplex subunit 11 [K11351]
* LOC308636274 (308636274): NADH dehydrogenase (ubiquinone) 1 alpha subcomplex subunit 12 [K11352]
* NDUFA12 (308658592): NADH dehydrogenase (ubiquinone) 1 alpha subcomplex subunit 12 [K11352]
* NDUFA13 (308644367): NADH dehydrogenase (ubiquinone) 1 alpha subcomplex subunit 13 [K11353]

This pathway is Oxidative phosphorylation - Spermophilus citellus (European ground squirrel).
KEGG pathway scil00190
Class: Metabolism > Energy metabolism

Modules complete in this genome
* V-type ATPase, eukaryotes (M00160)
